# Enzyme classification > EC_4 lyases > EC_4 > 2 carbon-oxygen lyase

Organism: Chondrus crispus
Source: MapMan bin assignment (Mercator4 X4, Ensembl Plants 39)

Genes assigned to this bin (9):
CHC_T00008696001 CHC_T00002086001 CHC_T00009127001 CHC_T00009102001 CHC_T00007899001 CHC_T00010311001 CHC_T00008490001 CHC_T00005319001 CHC_T00010321001

Identifier: 50.4.2
Parent bin: Enzyme classification > EC_4 lyases
